Organism: Carlito syrichta. Proteins placed by automatic annotation (unreviewed entries).

Member: thymidylate synthase (EC 2.1.1.45). Genes: TYMS (A0A1U7UWY4)
  dUMP + (6R)-5,10-methylene-5,6,7,8-tetrahydrofolate = 7,8-dihydrofolate + dTMP [RHEA:12104]

Pathway: dTTP biosynthesis (pyrimidine metabolism) in Carlito syrichta.
